A KEGG organism pathway
Organism: Rahnella bonaserana (Prokaryotes > Bacteria > Enterobacteria > Rahnella)
Projected from a reference pathway through KEGG orthologs, so not all of it need apply to this organism.

Reaction sequence 1 (genes listed for only part of it)
1) L-Methionine => S-Adenosyl-L-methionine. Orthophosphate + Diphosphate + S-Adenosyl-L-methionine <=> ATP + L-Methionine + H2O (R00177, EC 2.5.1.6). Catalysed by S-adenosylmethionine synthetase: metK (QNM34_08640), metK (QNM34_18115).
2) S-Adenosyl-L-methionine => S-Adenosylmethioninamine. S-Adenosyl-L-methionine + H+ <=> S-Adenosylmethioninamine + CO2 (R00178, EC 4.1.1.50). Catalysed by S-adenosylmethionine decarboxylase: speD (QNM34_18760).
3) S-Adenosylmethioninamine => 5'-Methylthioadenosine. S-Adenosylmethioninamine + Putrescine <=> 5'-Methylthioadenosine + Spermidine (R01920, EC 2.5.1.16). Catalysed by spermidine synthase: speE (QNM34_18755).
4) 5'-Methylthioadenosine => 5-Methylthio-D-ribose. 5'-Methylthioadenosine + H2O <=> Adenine + 5-Methylthio-D-ribose (R01401, EC 3.2.2.9). Catalysed by adenosylhomocysteine nucleosidase: mtnN (QNM34_18565).
5) 5-Methylthio-D-ribose => S-Methyl-5-thio-D-ribose 1-phosphate. ATP + 5-Methylthio-D-ribose <=> ADP + S-Methyl-5-thio-D-ribose 1-phosphate (R04143, EC 2.7.1.100). Catalysed by 5-methylthioribose kinase: mtnK (QNM34_04890).
- Alternative to steps 4-5: 5'-Methylthioadenosine => S-Methyl-5-thio-D-ribose 1-phosphate. 5'-Methylthioadenosine + Orthophosphate <=> Adenine + S-Methyl-5-thio-D-ribose 1-phosphate (R01402, EC 2.4.2.28). Catalysed by purine-nucleoside/S-methyl-5'-thioadenosine phosphorylase / adenosine deaminase: yfiH (QNM34_03690).
6) S-Methyl-5-thio-D-ribose 1-phosphate <=> S-Methyl-5-thio-D-ribulose 1-phosphate (R04420, EC 5.3.1.23). Catalysed by methylthioribose-1-phosphate isomerase: mtnA (QNM34_04885).
7) S-Methyl-5-thio-D-ribulose 1-phosphate => 2,3-Diketo-5-methylthiopentyl-1-phosphate. S-Methyl-5-thio-D-ribulose 1-phosphate <=> 2,3-Diketo-5-methylthiopentyl-1-phosphate + H2O (R07392, EC 4.2.1.109). Catalysed by methylthioribulose-1-phosphate dehydratase: QNM34_04855.
8) 2,3-Diketo-5-methylthiopentyl-1-phosphate => 2-Hydroxy-3-keto-5-methylthiopentenyl-1-phosphate. Reaction R07393. No gene is listed for this step.
9) 2-Hydroxy-3-keto-5-methylthiopentenyl-1-phosphate => 1,2-Dihydroxy-5-(methylthio)pent-1-en-3-one. Reaction R07394. No gene is listed for this step.
- Alternative to steps 8-9: 2,3-Diketo-5-methylthiopentyl-1-phosphate => 1,2-Dihydroxy-5-(methylthio)pent-1-en-3-one. 2,3-Diketo-5-methylthiopentyl-1-phosphate + H2O <=> 1,2-Dihydroxy-5-(methylthio)pent-1-en-3-one + Orthophosphate (R07395, EC 3.1.3.77). Catalysed by enolase-phosphatase E1: mtnC (QNM34_04860).
10) 1,2-Dihydroxy-5-(methylthio)pent-1-en-3-one => 4-Methylthio-2-oxobutanoic acid. 1,2-Dihydroxy-5-(methylthio)pent-1-en-3-one + Oxygen <=> 4-Methylthio-2-oxobutanoic acid + Formate (R07364, EC 1.13.11.54). Catalysed by 1,2-dihydroxy-3-keto-5-methylthiopentene dioxygenase: QNM34_04865.
11) 4-Methylthio-2-oxobutanoic acid => L-Methionine. 4-Methylthio-2-oxobutanoic acid + L-Glutamate <=> L-Methionine + 2-Oxoglutarate (R07396, EC 2.6.1.57). Catalysed by aromatic-amino-acid transaminase: QNM34_20695.

Reaction sequence 2 (genes listed for only part of it)
1) L-Aspartate => 4-Phospho-L-aspartate. ATP + L-Aspartate <=> ADP + 4-Phospho-L-aspartate (R00480, EC 2.7.2.4). Catalysed by aspartate kinase: lysC (QNM34_20790); bifunctional aspartokinase / homoserine dehydrogenase 1: thrA (QNM34_19340); bifunctional aspartokinase / homoserine dehydrogenase 2: QNM34_21890.
2) 4-Phospho-L-aspartate => L-Aspartate 4-semialdehyde. L-Aspartate 4-semialdehyde + Orthophosphate + NADP+ <=> 4-Phospho-L-aspartate + NADPH + H+ (R02291, EC 1.2.1.11). Catalysed by aspartate-semialdehyde dehydrogenase: asd (QNM34_00920), asd (QNM34_10575).
3) L-Aspartate 4-semialdehyde <=> L-Homoserine. L-Homoserine + NAD+ <=> L-Aspartate 4-semialdehyde + NADH + H+ (R01773, EC 1.1.1.3). Catalysed by bifunctional aspartokinase / homoserine dehydrogenase 1: thrA; bifunctional aspartokinase / homoserine dehydrogenase 2: QNM34_21890. Alternatively: L-Homoserine + NADP+ <=> L-Aspartate 4-semialdehyde + NADPH + H+ (R01775, EC 1.1.1.3). Catalysed by bifunctional aspartokinase / homoserine dehydrogenase 1: thrA; bifunctional aspartokinase / homoserine dehydrogenase 2: QNM34_21890.
4) L-Homoserine <=> O-Succinyl-L-homoserine. Succinyl-CoA + L-Homoserine <=> CoA + O-Succinyl-L-homoserine (R01777, EC 2.3.1.46). Catalysed by homoserine O-succinyltransferase/O-acetyltransferase: metA (QNM34_20865).
5) O-Succinyl-L-homoserine => L-Cystathionine. O-Succinyl-L-homoserine + L-Cysteine <=> L-Cystathionine + Succinate (R03260, EC 2.5.1.48). Catalysed by cystathionine gamma-synthase: metB (QNM34_21895).
6) From the product of step 3: L-Homoserine => O-Phospho-L-homoserine. ATP + L-Homoserine <=> ADP + O-Phospho-L-homoserine (R01771, EC 2.7.1.39). Catalysed by homoserine kinase: thrB (QNM34_19335).
7) O-Phospho-L-homoserine => L-Cystathionine. Reaction R13363. No gene is listed for this step.
8) L-Cystathionine => L-Homocysteine. L-Cystathionine + H2O <=> L-Homocysteine + Ammonia + Pyruvate (R01286, EC 4.4.1.13). Catalysed by cysteine-S-conjugate beta-lyase: metC (QNM34_02895); cysteine-S-conjugate beta-lyase: QNM34_11260, QNM34_13090.
9) L-Homocysteine => L-Methionine. 5-Methyltetrahydrofolate + L-Homocysteine <=> Tetrahydrofolate + L-Methionine (R00946, EC 2.1.1.13). Catalysed by 5-methyltetrahydrofolate--homocysteine methyltransferase: metH (QNM34_20840). Alternatively: 5-Methyltetrahydropteroyltri-L-glutamate + L-Homocysteine <=> Tetrahydropteroyltri-L-glutamate + L-Methionine (R04405, EC 2.1.1.14). Catalysed by 5-methyltetrahydropteroyltriglutamate--homocysteine methyltransferase: QNM34_09855, metE (QNM34_21240).

Reaction sequence 3
1) L-Serine <=> O-Acetyl-L-serine. L-Serine + Acetyl-CoA <=> O-Acetyl-L-serine + CoA (R00586, EC 2.3.1.30). Catalysed by serine O-acetyltransferase: cysE (QNM34_22020).
2) O-Acetyl-L-serine + Hydrogen sulfide => L-Cysteine. O-Acetyl-L-serine + Hydrogen sulfide <=> L-Cysteine + Acetate (R00897, EC 2.5.1.47). Catalysed by cysteine synthase: cysK (QNM34_05660).

Reaction sequence 4 (genes listed for only part of it)
1) L-Methionine => S-Adenosyl-L-methionine. Reaction R00177 (metK), as in step 1 of reaction sequence 1.
2) S-Adenosyl-L-methionine => S-Adenosyl-L-homocysteine. Reaction R10404. No gene is listed for this step.
3) S-Adenosyl-L-homocysteine => S-Ribosyl-L-homocysteine. S-Adenosyl-L-homocysteine + H2O <=> S-Ribosyl-L-homocysteine + Adenine (R00194, EC 3.2.2.9). Catalysed by adenosylhomocysteine nucleosidase: mtnN.
4) S-Ribosyl-L-homocysteine => L-Homocysteine. S-Ribosyl-L-homocysteine <=> (S)-4,5-Dihydroxypentane-2,3-dione + L-Homocysteine (R01291, EC 4.4.1.21). Catalysed by S-ribosylhomocysteine lyase: luxS (QNM34_03490).
5) L-Homocysteine => L-Cystathionine. Reaction R10305. No gene is listed for this step.
6) L-Cystathionine <=> L-Cysteine. Reaction R01001. No gene is listed for this step.

Further reactions
- S-Adenosyl-L-methionine => S-Adenosyl-L-homocysteine. S-Adenosyl-L-methionine + DNA cytosine <=> S-Adenosyl-L-homocysteine + 5-Methylcytosine in DNA (R04858, EC 2.1.1.37). Catalysed by DNA (cytosine-5)-methyltransferase 1: QNM34_19640.
- L-Methionine => Methanethiol. L-Methionine + H2O <=> Methanethiol + Ammonia + 2-Oxobutanoate (R00654, EC 4.4.1.11). Catalysed by methionine-gamma-lyase: QNM34_00965.
- S-Adenosyl-L-methionine => N-Acyl-L-homoserine lactone + 5'-Methylthioadenosine. Acyl-[acyl-carrier protein] + S-Adenosyl-L-methionine <=> Acyl-carrier protein + 5'-Methylthioadenosine + N-Acyl-L-homoserine lactone (R08940, EC 2.3.1.184). Catalysed by acyl homoserine lactone synthase: QNM34_09640.
- 1,2-Dihydroxy-5-(methylthio)pent-1-en-3-one => 3-(Methylthio)propanoate. 1,2-Dihydroxy-5-(methylthio)pent-1-en-3-one + Oxygen <=> 3-(Methylthio)propanoate + Formate + CO (R07363, EC 1.13.11.53). Catalysed by 1,2-dihydroxy-3-keto-5-methylthiopentene dioxygenase: QNM34_04865.
- L-Homoserine => O-Acetyl-L-homoserine. Acetyl-CoA + L-Homoserine <=> CoA + O-Acetyl-L-homoserine (R01776, EC 2.3.1.31). Catalysed by homoserine O-succinyltransferase/O-acetyltransferase: metA.
- O-Acetyl-L-homoserine => L-Homocysteine. O-Acetyl-L-homoserine + Thiosulfate + Thioredoxin + H+ <=> L-Homocysteine + Sulfite + Thioredoxin disulfide + Acetate (R02026). Catalysed by cystathionine gamma-synthase: metB.
- O-Acetyl-L-homoserine => L-Cystathionine. O-Acetyl-L-homoserine + L-Cysteine <=> L-Cystathionine + Acetate (R03217, EC 2.5.1.48). Catalysed by cystathionine gamma-synthase: metB.
- O-Succinyl-L-homoserine => 2-Oxobutanoate. O-Succinyl-L-homoserine + H2O <=> 2-Oxobutanoate + Succinate + Ammonia (R00999, EC 2.5.1.48). Catalysed by cystathionine gamma-synthase: metB.
- 2-Oxobutanoate <=> (S)-2-Aminobutanoate. (S)-2-Aminobutanoate + 2-Oxoglutarate <=> 2-Oxobutanoate + L-Glutamate (R10991, EC 2.6.1.42). Catalysed by branched-chain amino acid aminotransferase: QNM34_21690.
- (S)-2-Aminobutanoate => gamma-L-Glutamyl-L-2-aminobutyrate. ATP + L-Glutamate + (S)-2-Aminobutanoate <=> ADP + Orthophosphate + gamma-L-Glutamyl-L-2-aminobutyrate (R10993, EC 6.3.2.2). Catalysed by glutamate---cysteine ligase: gshA (QNM34_03485).
- O-Succinyl-L-homoserine => L-Homocysteine. O-Succinyl-L-homoserine + Hydrogen sulfide <=> L-Homocysteine + Succinate (R01288, EC 2.5.1.48). Catalysed by cystathionine gamma-synthase: metB.
- L-Cysteine <=> Pyruvate. L-Cysteine + H2O <=> Hydrogen sulfide + Pyruvate + Ammonia (R00782, EC 4.4.1.13, 4.4.1.28). Catalysed by cysteine-S-conjugate beta-lyase: metC; cysteine-S-conjugate beta-lyase: QNM34_11260, QNM34_13090; L-cysteine desulfidase: QNM34_17215.
- 3-Sulfino-L-alanine => 3-Sulfinylpyruvate. 3-Sulfino-L-alanine + 2-Oxoglutarate <=> 3-Sulfinylpyruvate + L-Glutamate (R02619, EC 2.6.1.1). Catalysed by aspartate aminotransferase: QNM34_07625.
- Mercaptopyruvate => 3-Mercaptolactate. 3-Mercaptolactate + NAD+ <=> Mercaptopyruvate + NADH + H+ (R03104, EC 1.1.1.27). Catalysed by L-lactate dehydrogenase: QNM34_16735.
- Mercaptopyruvate => Pyruvate. Mercaptopyruvate + Thioredoxin <=> Hydrogen sulfide + Pyruvate + Thioredoxin disulfide (R03105, EC 2.8.1.2). Catalysed by thiosulfate/3-mercaptopyruvate sulfurtransferase: sseA (QNM34_17560).
- L-Cysteine <=> Mercaptopyruvate. L-Cysteine + 2-Oxoglutarate <=> Mercaptopyruvate + Glutamate (R00896, EC 2.6.1.1). Catalysed by aspartate aminotransferase: QNM34_07625.
- L-Cysteate <=> 3-Sulfopyruvate. L-Cysteate + 2-Oxoglutarate <=> 3-Sulfopyruvate + L-Glutamate (R02433, EC 2.6.1.1). Catalysed by aspartate aminotransferase: QNM34_07625.
- L-Cysteine <=> D-Cysteine (R00903, EC 5.1.1.10). Catalysed by amino-acid racemase: QNM34_05795.
- L-Cystine => Thiocysteine. L-Cystine + H2O <=> Pyruvate + Ammonia + Thiocysteine (R02408, EC 4.4.1.13). Catalysed by cysteine-S-conjugate beta-lyase: metC; cysteine-S-conjugate beta-lyase: QNM34_11260, QNM34_13090.
- L-Serine => Dehydroalanine. L-Serine <=> Dehydroalanine + H2O (R00590, EC 4.3.1.17). Catalysed by L-serine dehydratase: sdaA (QNM34_14835), QNM34_19600.
- O-Phospho-L-serine <=> 3-Phosphonooxypyruvate. O-Phospho-L-serine + 2-Oxoglutarate <=> 3-Phosphonooxypyruvate + L-Glutamate (R04173, EC 2.6.1.52). Catalysed by phosphoserine aminotransferase: serC (QNM34_07515), QNM34_16800.
- 3-Phosphonooxypyruvate <=> 3-Phospho-D-glycerate. 3-Phospho-D-glycerate + NAD+ <=> 3-Phosphonooxypyruvate + NADH + H+ (R01513, EC 1.1.1.95). Catalysed by D-3-phosphoglycerate dehydrogenase / 2-oxoglutarate reductase: serA (QNM34_17985).
- O-Phospho-L-serine => L-Cysteine. O-Phospho-L-serine + Hydrogen sulfide <=> L-Cysteine + Orthophosphate (R07274, EC 2.5.1.47). Catalysed by cysteine synthase: cysK.
- O-Acetyl-L-serine => S-Sulfo-L-cysteine. O-Acetyl-L-serine + Thiosulfate <=> S-Sulfo-L-cysteine + Acetate (R03132, EC 2.5.1.144). Catalysed by S-sulfo-L-cysteine synthase (O-acetyl-L-serine-dependent): cysM (QNM34_05630).
- L-Methionine S-oxide => L-Methionine. L-Methionine + Thioredoxin disulfide + H2O <=> L-Methionine S-oxide + Thioredoxin (R02025, EC 1.8.4.14). Catalysed by L-methionine (R)-S-oxide reductase: QNM34_14445.
- (2R)-3-Sulfolactate <=> 3-Sulfopyruvate. (2R)-3-Sulfolactate + NAD+ <=> 3-Sulfopyruvate + NADH + H+ (R07136, EC 1.1.1.37). Catalysed by malate dehydrogenase: mdh (QNM34_02195).

The pathway described above: Cysteine and methionine metabolism - Rahnella bonaserana
KEGG pathway rbon00270
Class: Metabolism > Amino acid metabolism

Modules complete in this genome
- Cysteine biosynthesis, serine => cysteine (M00021)
- Methionine salvage pathway (M00034)
- Methionine biosynthesis, aspartate => homoserine => methionine (M00017)
